A KEGG organism pathway
Organism: Arthrobacter zhaoxinii (Prokaryotes > Bacteria > Actinomycetota > Arthrobacter)
The steps and any description are KEGG's general ones. This genome's genes are matched to them by orthology.

Reaction sequence 1
(1) D-Fructose 6-phosphate => D-Glucosamine 6-phosphate. L-Glutamine + D-Fructose 6-phosphate <=> L-Glutamate + D-Glucosamine 6-phosphate (R00768, EC 2.6.1.16). Catalysed by glutamine---fructose-6-phosphate transaminase (isomerizing): glmS (N2K95_12490).
(2) D-Glucosamine 6-phosphate <=> alpha-D-Glucosamine 1-phosphate. alpha-D-Glucosamine 1-phosphate <=> D-Glucosamine 6-phosphate (R02060, EC 5.4.2.10). Catalysed by phosphoglucosamine mutase: glmM (N2K95_12500).
(3) alpha-D-Glucosamine 1-phosphate => N-Acetyl-alpha-D-glucosamine 1-phosphate. Acetyl-CoA + alpha-D-Glucosamine 1-phosphate <=> CoA + N-Acetyl-alpha-D-glucosamine 1-phosphate (R05332, EC 2.3.1.157). Catalysed by bifunctional UDP-N-acetylglucosamine pyrophosphorylase / glucosamine-1-phosphate N-acetyltransferase: glmU (N2K95_04615).
(4) N-Acetyl-alpha-D-glucosamine 1-phosphate => UDP-N-acetyl-alpha-D-glucosamine. UTP + N-Acetyl-alpha-D-glucosamine 1-phosphate <=> Diphosphate + UDP-N-acetyl-alpha-D-glucosamine (R00416, EC 2.7.7.23). Catalysed by bifunctional UDP-N-acetylglucosamine pyrophosphorylase / glucosamine-1-phosphate N-acetyltransferase: glmU.
(5) UDP-N-acetyl-alpha-D-glucosamine => UDP-N-acetyl-3-(1-carboxyvinyl)-D-glucosamine. Phosphoenolpyruvate + UDP-N-acetyl-alpha-D-glucosamine <=> UDP-N-acetyl-3-(1-carboxyvinyl)-D-glucosamine + Orthophosphate (R00660, EC 2.5.1.7). Catalysed by UDP-N-acetylglucosamine 1-carboxyvinyltransferase: murA (N2K95_10600), murA (N2K95_11040).
(6) UDP-N-acetyl-3-(1-carboxyvinyl)-D-glucosamine => UDP-N-acetylmuramate. UDP-N-acetylmuramate + NAD+ <=> UDP-N-acetyl-3-(1-carboxyvinyl)-D-glucosamine + NADH + H+ (R03191, EC 1.3.1.98). Catalysed by UDP-N-acetylmuramate dehydrogenase: N2K95_12925. Alternatively: UDP-N-acetylmuramate + NADP+ <=> UDP-N-acetyl-3-(1-carboxyvinyl)-D-glucosamine + NADPH + H+ (R03192, EC 1.3.1.98). Catalysed by UDP-N-acetylmuramate dehydrogenase: N2K95_12925.

Reaction sequence 2
(1) alpha-D-Glucose => alpha-D-Glucose 6-phosphate. ATP + alpha-D-Glucose <=> ADP + alpha-D-Glucose 6-phosphate (R01786, EC 2.7.1.2). Catalysed by glucokinase: N2K95_01555, N2K95_06135. Alternatively: Polyphosphate + alpha-D-Glucose <=> Polyphosphate + alpha-D-Glucose 6-phosphate (R02189, EC 2.7.1.63). Catalysed by polyphosphate glucokinase: N2K95_06310.
(2) alpha-D-Glucose 6-phosphate <=> D-Glucose 1-phosphate. D-Glucose 1-phosphate <=> alpha-D-Glucose 6-phosphate (R00959, EC 5.4.2.2). Catalysed by phosphoglucomutase: pgm (N2K95_00350).
(3) D-Glucose 1-phosphate <=> UDP-glucose. UTP + D-Glucose 1-phosphate <=> Diphosphate + UDP-glucose (R00289, EC 2.7.7.9). Catalysed by UTP--glucose-1-phosphate uridylyltransferase: galU (N2K95_12315).

Reaction sequence 3
(1) D-Fructose 6-phosphate <=> D-Mannose 6-phosphate. D-Mannose 6-phosphate <=> D-Fructose 6-phosphate (R00772, EC 5.3.1.8). Catalysed by mannose-6-phosphate isomerase: manA (N2K95_04450), N2K95_07740.
(2) D-Mannose 6-phosphate <=> D-Mannose 1-phosphate (R01818, EC 5.4.2.8). Catalysed by phosphomannomutase: N2K95_02045, N2K95_04885.
(3) D-Mannose 1-phosphate <=> GDP-mannose. GTP + D-Mannose 1-phosphate <=> Diphosphate + GDP-mannose (R00885, EC 2.7.7.13). Catalysed by mannose-1-phosphate guanylyltransferase: N2K95_04215.

Reaction sequence 4
(1) alpha-D-Galactose => alpha-D-Galactose 1-phosphate. ATP + alpha-D-Galactose <=> ADP + alpha-D-Galactose 1-phosphate (R01092, EC 2.7.1.6). Catalysed by galactokinase: galK (N2K95_02160).
(2) alpha-D-Galactose 1-phosphate <=> UDP-alpha-D-galactose. UDP-glucose + alpha-D-Galactose 1-phosphate <=> D-Glucose 1-phosphate + UDP-alpha-D-galactose (R00955, EC 2.7.7.12). Catalysed by UDPglucose--hexose-1-phosphate uridylyltransferase: galT (N2K95_02155).

Reaction sequence 5
(1) UDP-glucose <=> UDP-alpha-D-galactose (R00291, EC 5.1.3.2). Catalysed by UDP-glucose 4-epimerase: N2K95_09055, galE (N2K95_12080).
(2) UDP-alpha-D-galactose <=> UDP-alpha-D-galactofuranose (R00505, EC 5.4.99.9). Catalysed by UDP-galactopyranose mutase: glf (N2K95_11580).

Further reactions
  UDP-glucose => UDP-glucuronate. UDP-glucose + H2O + 2 NAD+ <=> UDP-glucuronate + 2 NADH + 2 H+ (R00286, EC 1.1.1.22). Catalysed by UDPglucose 6-dehydrogenase: N2K95_04760.
  D-Glucosamine 6-phosphate => D-Fructose 6-phosphate. D-Glucosamine 6-phosphate + H2O <=> D-Fructose 6-phosphate + Ammonia (R00765, EC 3.5.99.6). Catalysed by glucosamine-6-phosphate deaminase: N2K95_01090, N2K95_01590.
  UDP-N-acetyl-alpha-D-glucosamine <=> UDP-N-acetyl-D-mannosamine (R00420, EC 5.1.3.14). Catalysed by UDP-N-acetylglucosamine 2-epimerase (non-hydrolysing): wecB (N2K95_10485).
  N-Acetyl-D-mannosamine 6-phosphate <=> N-Acetyl-D-glucosamine 6-phosphate. N-Acetyl-D-glucosamine 6-phosphate <=> N-Acetyl-D-mannosamine 6-phosphate (R02087, EC 5.1.3.9). Catalysed by N-acylglucosamine-6-phosphate 2-epimerase: N2K95_01550.
  N-Acetyl-D-glucosamine 6-phosphate => D-Glucosamine 6-phosphate. N-Acetyl-D-glucosamine 6-phosphate + H2O <=> D-Glucosamine 6-phosphate + Acetate (R02059, EC 3.5.1.25). Catalysed by N-acetylglucosamine-6-phosphate deacetylase: N2K95_01595, N2K95_11030.
  alpha-D-Glucose 6-phosphate <=> beta-D-Fructose 6-phosphate (R02740, EC 5.3.1.9). Catalysed by glucose-6-phosphate isomerase: N2K95_08365.
  alpha-D-Glucose 6-phosphate <=> D-Fructose 6-phosphate (R13199, EC 5.3.1.9). Catalysed by glucose-6-phosphate isomerase: N2K95_08365.
  D-Glucose 1-phosphate <=> ADP-glucose. ATP + D-Glucose 1-phosphate <=> Diphosphate + ADP-glucose (R00948, EC 2.7.7.27). Catalysed by glucose-1-phosphate adenylyltransferase: N2K95_14065.
  D-Glucose 1-phosphate => dTDP-glucose. dTTP + D-Glucose 1-phosphate <=> Diphosphate + dTDP-glucose (R02328, EC 2.7.7.24). Catalysed by glucose-1-phosphate thymidylyltransferase: rfbA (N2K95_11510).
  UDP-L-arabinose <=> UDP-L-arabinofuranose (R09009, EC 5.4.99.9). Catalysed by UDP-galactopyranose mutase: glf.
  Arabinan => L-Arabinose. Arabinan + H2O <=> Arabinan + L-Arabinose (R01762, EC 3.2.1.55). Catalysed by alpha-L-arabinofuranosidase: N2K95_03310.
  D-Fructose => D-Fructose 6-phosphate. ATP + D-Fructose <=> ADP + D-Fructose 6-phosphate (R00760, EC 2.7.1.4). Catalysed by fructokinase: N2K95_00295.

This pathway is Amino sugar and nucleotide sugar metabolism - Arthrobacter zhaoxinii.
KEGG pathway azx00520
Class: Metabolism > Glycan biosynthesis and metabolism

Modules complete in this genome
  UDP-Glc biosynthesis, Glc => UDP-Glc (M00549)
  UDP-Gal biosynthesis, Gal => UDP-Gal (M00554)
  UDP-GlcNAc biosynthesis, prokaryotes, Fru-6P => UDP-GlcNAc (M00909)
  UDP-MurNAc biosynthesis, Fru-6P => UDP-MurNAc (M00995)
  UDP-Galf biosynthesis, UDP-Glc => UDP-Galf (M01004)
  GDP-Man biosynthesis, Fru-6P => GDP-Man (M01000)
